Organism: Sinorhizobium americanum. Proteins placed by automatic annotation (unreviewed entries).

Sub-pathway: 2-oxobutanoate from L-threonine
Step 1 of 1: threonine ammonia-lyase (EC 4.3.1.19). Genes: ilvA (SAMCFNEI73_Ch1774, A0A1L3LLZ7)
  L-threonine = 2-oxobutanoate + NH4(+) [RHEA:22108]

Sub-pathway: 2-oxobutanoate from pyruvate
Step 1 of 3: (R)-citramalate synthase (EC 2.3.3.21). Genes: SAMCFNEI73_Ch1181 (A0A1L3LKA8)
  pyruvate + acetyl-CoA + H2O = (3R)-citramalate + CoA + H(+) [RHEA:19045]

Sub-pathway: L-isoleucine from 2-oxobutanoate
Step 1 of 4: acetolactate synthase (EC 2.2.1.6). Genes: ilvH (SAMCFNEI73_Ch2391, A0A1L3LNJ2), ilvI (SAMCFNEI73_Ch2392, A0A1L3LNL1)
  2 pyruvate + H(+) = (2S)-2-acetolactate + CO2 [RHEA:25249]
Step 2 of 4: ketol-acid reductoisomerase (NADP(+)) (EC 1.1.1.86); ketol-acid reductoisomerase [NAD(P)(+)] (EC 1.1.1.383). Genes: ilvC (SAMCFNEI73_Ch2351, A0A1L3LNG8)
  (2R)-2,3-dihydroxy-3-methylbutanoate + NADP(+) = (2S)-2-acetolactate + NADPH + H(+) [RHEA:22068]
  (2R,3R)-2,3-dihydroxy-3-methylpentanoate + NADP(+) = (S)-2-ethyl-2-hydroxy-3-oxobutanoate + NADPH + H(+) [RHEA:13493]
Step 3 of 4: dihydroxy-acid dehydratase (EC 4.2.1.9). Genes: ilvD (SAMCFNEI73_Ch3256, A0A1L3LQZ2)
  (2R,3R)-2,3-dihydroxy-3-methylpentanoate = (S)-3-methyl-2-oxopentanoate + H2O [RHEA:27694]
  (2R)-2,3-dihydroxy-3-methylbutanoate = 3-methyl-2-oxobutanoate + H2O [RHEA:24809]
Step 4 of 4: branched-chain-amino-acid transaminase (EC 2.6.1.42). Genes: ilvE (SAMCFNEI73_Ch0146, A0A1L3LH90)
  L-valine + 2-oxoglutarate = 3-methyl-2-oxobutanoate + L-glutamate [RHEA:24813]
  L-isoleucine + 2-oxoglutarate = (S)-3-methyl-2-oxopentanoate + L-glutamate [RHEA:24801]
  L-leucine + 2-oxoglutarate = 4-methyl-2-oxopentanoate + L-glutamate [RHEA:18321]

Pathway: L-isoleucine biosynthesis (amino-acid biosynthesis) in Sinorhizobium americanum.
